Tricarboxylic acid cycle in Adhaeretor mobilis

Class: Carbohydrate metabolism. Proteins placed by automatic annotation (unreviewed entries).

Sub-pathway: (S)-malate from fumarate
Step 1 of 1: fumarate hydratase (EC 4.2.1.2). Genes: fumC (HG15A2_02410, A0A517MQ38)
  (S)-malate = fumarate + H2O [RHEA:12460]

Sub-pathway: isocitrate from oxaloacetate
Step 1 of 2: citrate synthase (unknown stereospecificity) (EC 2.3.3.16); citrate (Si)-synthase (EC 2.3.3.1). Genes: gltA2 (HG15A2_07610, A0A517MRJ6)
  oxaloacetate + acetyl-CoA + H2O = citrate + CoA + H(+) [RHEA:16845]
Step 1 of 2: citrate synthase (unknown stereospecificity) (EC 2.3.3.16); citrate (Si)-synthase (EC 2.3.3.1); 2-methylcitrate synthase (EC 2.3.3.5). Genes: gltA_1 (HG15A2_05040, A0A517MQT1)
  oxaloacetate + acetyl-CoA + H2O = citrate + CoA + H(+) [RHEA:16845]
  propanoyl-CoA + oxaloacetate + H2O = (2S,3S)-2-methylcitrate + CoA + H(+) [RHEA:23780]
Step 2 of 2: aconitate hydratase (EC 4.2.1.3). Genes: acn (HG15A2_36210, A0A517MZJ3)
  citrate = D-threo-isocitrate [RHEA:10336]

Sub-pathway: succinate from succinyl-CoA (ligase route)
Step 1 of 1: succinate--CoA ligase (ADP-forming) (EC 6.2.1.5); succinate--CoA ligase (GDP-forming) (EC 6.2.1.4). Genes: sucC (HG15A2_23070, A0A517MVW2), sucD (HG15A2_23080, A0A517MVW4)
  succinate + ATP + CoA = succinyl-CoA + ADP + phosphate [RHEA:17661]
  GTP + succinate + CoA = succinyl-CoA + GDP + phosphate [RHEA:22120]
